# Sphingolipid metabolism - Anopheles marshallii
KEGG pathway amrs00600
Organism: Anopheles marshallii (Eukaryotes > Animals > Insects > Diptera)
Projected from a reference pathway through KEGG orthologs, so not all of it need apply to this organism.
Only part of this genome's gene assignments is listed here.
Class: Metabolism > Lipid metabolism

## Sphingosine biosynthesis (module M00099, complete in this genome)
(1) Palmitoyl-CoA => 3-Dehydrosphinganine. Reaction R01281.
(2) 3-Dehydrosphinganine => Sphinganine. Sphinganine + NADP+ <=> 3-Dehydrosphinganine + NADPH + H+ (R02978, EC 1.1.1.102). Catalysed by 3-dehydrosphinganine reductase: Kdsr (128719727).
(3) Sphinganine => Dihydroceramide. Acyl-CoA + Sphinganine <=> CoA + Dihydroceramide (R06517, EC 2.3.1.291). Catalysed by sphingoid base N-palmitoyltransferase: 128719840.
(4) Dihydroceramide => N-Acylsphingosine. Reaction R06519.
(5) N-Acylsphingosine => Sphingosine. N-Acylsphingosine + H2O <=> Fatty acid + Sphingosine (R01494, EC 3.5.1.23). Catalysed by alkaline ceramidase: bwa (128711706); neutral ceramidase: CDase (128714321).

## Sphingosine degradation (module M00100, complete in this genome)
(1) Sphingosine => Sphingosine 1-phosphate. Sphingosine + ATP <=> Sphingosine 1-phosphate + ADP (R01926, EC 2.7.1.91). Catalysed by sphingosine kinase: 128712923.
(2) Sphingosine 1-phosphate => Ethanolamine phosphate. Sphingosine 1-phosphate <=> Ethanolamine phosphate + Hexadecenal (R06516, EC 4.1.2.27). Catalysed by sphinganine-1-phosphate aldolase: Sply (128717622).

## Further reactions
N-Acylsphingosine => Glucosylceramide. UDP-glucose + N-Acylsphingosine <=> UDP + Glucosylceramide (R01497, EC 2.4.1.80). Catalysed by ceramide glucosyltransferase: GlcT (128708423).
Dihydroceramide => Sphinganine. Dihydroceramide + H2O <=> Fatty acid + Sphinganine (R06518, EC 3.5.1.23). Catalysed by neutral ceramidase: CDase.
Sphinganine => Sphinganine 1-phosphate. ATP + Sphinganine <=> ADP + Sphinganine 1-phosphate (R02976, EC 2.7.1.91). Catalysed by sphingosine kinase: 128712923.
Sphinganine 1-phosphate => Ethanolamine phosphate. Sphinganine 1-phosphate <=> Ethanolamine phosphate + Hexadecanal (R02464, EC 4.1.2.27). Catalysed by sphinganine-1-phosphate aldolase: Sply.
Sphinganine 1-phosphate => Sphinganine. Sphinganine 1-phosphate + H2O <=> Sphinganine + Orthophosphate (R06520, EC 3.1.3.4, 3.1.3.-). Catalysed by sphingosine-1-phosphate phosphatase 1: 128713956.
Phytoceramide => Phytosphingosine. Phytoceramide + H2O <=> Fatty acid + Phytosphingosine (R06528, EC 3.5.1.23). Catalysed by neutral ceramidase: CDase.
N-Acylsphingosine => Ceramide 1-phosphate. ATP + N-Acylsphingosine <=> ADP + Ceramide 1-phosphate (R01495, EC 2.7.1.138). Catalysed by ceramide kinase: 128719746.
Ceramide 1-phosphate => N-Acylsphingosine. Ceramide 1-phosphate + H2O <=> N-Acylsphingosine + Orthophosphate (R06522, EC 3.1.3.4, 3.1.3.-). Catalysed by sphingosine-1-phosphate phosphatase 1: 128713956.
N-Acylsphingosine => Ceramide phosphoethanolamine. CDP-ethanolamine + N-Acylsphingosine <=> CMP + Ceramide phosphoethanolamine (R01503, EC 2.7.8.48). Catalysed by ceramide phosphoethanolamine synthase: Cpes (128719738).
Sphingomyelin => N-Acylsphingosine. Sphingomyelin + H2O <=> N-Acylsphingosine + Choline phosphate (R02541, EC 3.1.4.12). Catalysed by sphingomyelin phosphodiesterase 2: nSMase (128712062); sphingomyelin phosphodiesterase 4: 128719842.
N-Acylsphingosine <=> Sphingomyelin. N-Acylsphingosine + Phosphatidylcholine <=> Sphingomyelin + 1,2-Diacyl-sn-glycerol (R08969, EC 2.7.8.27). Catalysed by sphingomyelin synthase / ceramide phosphoethanolamine synthase / phosphatidylethanolamine phospholipase C: 128714515.
N-Acylsphingosine => Ceramide phosphoethanolamine. Phosphatidylethanolamine + N-Acylsphingosine <=> Ceramide phosphoethanolamine + 1,2-Diacyl-sn-glycerol (R13541, EC 2.7.8.48). Catalysed by sphingomyelin synthase / ceramide phosphoethanolamine synthase / phosphatidylethanolamine phospholipase C: 128714515; ceramide phosphoethanolamine synthase / phosphatidylethanolamine phospholipase C: 128711368.
Sphingosine => N-Acylsphingosine. Acyl-CoA + Sphingosine <=> CoA + N-Acylsphingosine (R01496, EC 2.3.1.291). Catalysed by sphingoid base N-palmitoyltransferase: 128719840.
Glucosylceramide => N-Acylsphingosine. Glucosylceramide + H2O <=> D-Glucose + N-Acylsphingosine (R01498, EC 3.2.1.45). Catalysed by glucosylceramidase: 128717394; non-lysosomal glucosylceramidase: 128711267.
Sphingosine 1-phosphate => Sphingosine. Sphingosine 1-phosphate + H2O <=> Sphingosine + Orthophosphate (R06521, EC 3.1.3.4, 3.1.3.-). Catalysed by sphingosine-1-phosphate phosphatase 1: 128713956.
D-Glucosylsphingosine => Sphingosine. D-Glucosylsphingosine + H2O <=> D-Glucose + Sphingosine (R13178, EC 3.2.1.45). Catalysed by glucosylceramidase: 128717394; non-lysosomal glucosylceramidase: 128711267.

## Other genes on the map
Sap-r (128711071): saposin [K12382]
CheA7a (128708465): ganglioside GM2 activator [K12383]

## Modules complete in this genome
Sphingosine biosynthesis (M00099)
Sphingosine degradation (M00100)
Ceramide biosynthesis (M00094)
